Pyridoxine 5'-phosphate biosynthesis in Spongiibacter nanhainus

Class: Cofactor biosynthesis. Proteins placed by automatic annotation (unreviewed entries).

Sub-pathway: pyridoxine 5'-phosphate from D-erythrose 4-phosphate
Step 2 of 5: 4-phosphoerythronate dehydrogenase (EC 1.1.1.290). Genes: pdxB (I6N98_08450, A0A7T4US12)
  4-phospho-D-erythronate + NAD(+) = (R)-3-hydroxy-2-oxo-4-phosphooxybutanoate + NADH + H(+) [RHEA:18829]
Step 3 of 5: phosphoserine transaminase (EC 2.6.1.52). Genes: serC (I6N98_10640, A0A7T4QY60)
  O-phospho-L-serine + 2-oxoglutarate = 3-phosphooxypyruvate + L-glutamate [RHEA:14329]
  4-(phosphooxy)-L-threonine + 2-oxoglutarate = (R)-3-hydroxy-2-oxo-4-phosphooxybutanoate + L-glutamate [RHEA:16573]
Step 4 of 5: 4-hydroxythreonine-4-phosphate dehydrogenase (EC 1.1.1.262). Genes: pdxA (I6N98_05930, A0A7T4R2Q9)
  4-(phosphooxy)-L-threonine + NAD(+) = 3-amino-2-oxopropyl phosphate + CO2 + NADH [RHEA:32275]
Step 5 of 5: pyridoxine 5'-phosphate synthase (EC 2.6.99.2). Genes: pdxJ (I6N98_08115, A0A7T4USU5)
  3-amino-2-oxopropyl phosphate + 1-deoxy-D-xylulose 5-phosphate = pyridoxine 5'-phosphate + phosphate + 2 H2O + H(+) [RHEA:15265]
